A KEGG organism pathway
Organism: Staphylococcus felis (Prokaryotes > Bacteria > Bacilli > Staphylococcus)
Projected from a reference pathway through KEGG orthologs, so not all of it need apply to this organism.
Only part of this genome's gene assignments is listed here.

Reactions
Formamide => Ammonia. Formamide + H2O <=> Formate + Ammonia (R00524, EC 3.5.1.49). Catalysed by formamidase: C7J90_06530.
L-Asparagine => L-Aspartate. L-Asparagine + H2O <=> L-Aspartate + Ammonia (R00485, EC 3.5.1.1). Catalysed by L-asparaginase: C7J90_08995.
Glycine <=> L-Serine. 5,10-Methylenetetrahydrofolate + Glycine + H2O <=> Tetrahydrofolate + L-Serine (R00945, EC 2.1.2.1). Catalysed by glycine hydroxymethyltransferase: C7J90_00240.

The pathway described above: Cyanoamino acid metabolism - Staphylococcus felis
KEGG pathway sfq00460
Class: Metabolism > Metabolism of other amino acids
